NRF2-ARE regulation
Pan troglodytes pathway, WikiPathways WP4357
This pathway was inferred from Homo sapiens pathway WP4357.gpml (WP4357_r140180) with a 100.0% conversion rate.
Classified as: nuclear factor, erythroid 2 like 2 signaling pathway; oxidative stress response pathway

Under basal conditions, Nrf2 is sequestered to the cytoplasm through binding with Keap1/Cul3/RBX1 and continually degraded via the proteasome. On early response to external stressors, Keap1 is oxidized or Nrf2 is phosphorylated by PKC. Nrf2 then translocates into the nucleus and binds to ARE (antioxidant-responsive) genes in order to increase or decrease transcription. A delayed response to external stressors causes phosphorylation of GSK-3β (by unknown tyrosine kinases), GSK-3β then activates Src kinases, which then translocate to the nucleus. Src kinases phosphorylate Nrf2 (Tyr568) which allows for nuclear export, ubiquitination and degradation of Nrf2. If insulin receptor signaling is initiated, GSK-3β activity is inhibited. Keap1 is also able to regulate Nrf2 activity through sequestration with PGAM5 to the mitochondria. In addition, PI3K also phosphorylates the CEBPB, inducing its translocation to the nucleus where it binds to the CEBPB response element within the xenobiotic response element, in conjunction with NRF2 binding to ARE.

Description was adapted from Fig 1 in Vomhof-Dekrey et al, and Fig 4 in Surh et al.
Protein phosphorylation sites were added based on information from PhosphoSitePlus (R).

Steps of the pathway (the order is not curated; it follows the arrows of the diagram):
1. Late response to stressor -> GSK3B {P} (dashed line)
2. GSK3B {P} -> FYN:SRC:YES1 complex
3. FYN:SRC:YES1 complex -> FYN:SRC:YES1 complex
4. INSR -| GSK3B {P} (dashed line; PMID 22819548)
5. PIK3CA -> CEBPB {P} (PMID 14570043)
6. CEBPB {P} -> CEBPB (dashed line)
7. ARE (CEBPB, MAF, NFE2L2 {P at Ser40}) drives transcription or translation of Phase II enzymes (GCLC:HMOX1:SLC7A11:NQO1:GSTA2:GCLM complex)
8. ARE (CEBPB, MAF, NFE2L2 {P at Ser40}) drives transcription or translation of KEAP1:CUL3:RBX1 complex
9. KEAP1:CUL3:RBX1 complex -> NFE2L2:KEAP1:CUL3:RBX1 complex
10. NFE2L2:KEAP1:CUL3:RBX1 complex -> KEAP1 {O} (promoted by Early response to stressor)
11. NFE2L2:KEAP1:CUL3:RBX1 complex -> Proteasome degradation of NRF2
12. NFE2L2:KEAP1:CUL3:RBX1 complex => NFE2L2 {P at Ser40} (catalysed by EPHB2:MAPK8:P38:PRKCA complex; promoted by Early response to stressor)
13. NFE2L2 {P at Ser40} -> NFE2L2 {P at Ser40} (dashed line)
14. NFE2L2 {P at Ser40} -> NFE2L2 {P at Tyr568} (catalysed by FYN:SRC:YES1 complex; PMID 22819548)
15. NFE2L2 {P at Tyr568} -> Proteasome degradation of NRF2 (dashed line)

Also drawn, without a connecting line: (PGAM5, NFE2L2, KEAP1)

Gene products (23): GSK3B, EPHB2, CEBPB, MAF, PIK3CA, GCLC, MAPK8, P38, NFE2L2, PRKCA, HMOX1, SLC7A11, NQO1, GSTA2, GCLM, KEAP1, FYN, SRC, YES1, INSR, PGAM5, CUL3, RBX1

Diagram labels: Autoregulatory loop; Nucleus
Notes on components:
- KEAP1 {O}: Cysteine residues are oxidized, causing KEAP1 to dislocate from NRF2
- KEAP1: Cysteine residues are oxidized, causing KEAP1 to dislocate from NRF2
References:
- Surh YJ (2003) Cancer chemoprevention with dietary phytochemicals. Nat Rev Cancer. PMID 14570043
- Hornbeck PV et al. (2015) PhosphoSitePlus, 2014: mutations, PTMs and recalibrations. Nucleic Acids Res. PMID 25514926
- Vomhof-Dekrey EE et al. (2012) The Nrf2-antioxidant response element pathway: a target for regulating energy metabolism. J Nutr Biochem. PMID 22819548
- Niture SK et al. (2014) Regulation of Nrf2-an update. Free Radic Biol Med. PMID 23434765